Organism: Metallosphaera sedula. Proteins placed by automatic annotation (unreviewed entries).

Member. Genes: hypF (DFR88_01975, A0A4D8RWN7)
  C-terminal L-cysteinyl-[HypE protein] + carbamoyl phosphate + ATP + H2O = C-terminal S-carboxamide-L-cysteinyl-[HypE protein] + AMP + phosphate + diphosphate + H(+) [RHEA:55636]

Pathway: [NiFe] hydrogenase maturation (protein modification) in Metallosphaera sedula.
